754.3 (emmamglass/Bacterial_Pathogens_GENRE_Database): Aminobenzoate degradation
Organism: Pasteurella dagmatis
5 reactions and 7 genes.
The model file names no subsystems; reactions are grouped by the subsystem or pathway that their identifiers have in BiGG, VMH, KEGG or MetaCyc, so a group may be only a fragment of its pathway.
Gene identifiers with a prefix, such as phr:C6569_00880, appear to be sequence matches in KEGG and can belong to other species.

1. vanillin:NAD oxidoreductase, EC 1.2.1.67
   Vanillin + H2O + NAD ⇌ Vanillate + NADH + 2 H+  (cytosol)
   Genes: phr:C6569_00880

2. 3-hydroxy-5-oxohexanoyl-CoA:acetate CoA-transferase, EC 2.8.3.-, 2.8.3.8
   3-Hydroxy-5-oxohexanoate + Acetyl-CoA ⇌ 3-Hydroxy-5-oxohexanoyl-CoA + Acetate  (cytosol)
   Genes: pdag:4362423_01901 or pdag:4362423_01902

3. Benzoyl phosphate phosphohydrolase, EC 3.6.1.7
   Benzoyl phosphate + H2O → Benzoate + Phosphate + H+  (cytosol)
   Genes: pecq:AD017_30410 or pdag:4362423_00604

4. Acylamide aminohydrolase, EC 3.5.1.4
   Benzamide + H2O → NH3 + Benzoate  (cytosol)
   Genes: lagg:B0E33_10030

5. 4-Hydroxybenzoate Carboxy-Lyase (Phenol-Forming), EC 4.1.1.61
   4-Hydroxybenzoate + H+ → Phenol + CO2  (cytosol)
   Genes: pdag:4362423_00704

Genes: phr:C6569_00880, pdag:4362423_01901, pdag:4362423_01902, pecq:AD017_30410, pdag:4362423_00604, lagg:B0E33_10030, pdag:4362423_00704